Organism: Mus musculus (translated from human by orthology)

Regulation collected from pathway and interaction resources:
Rabep1 (Rab GTPase-binding effector protein 1) activates [this gene product] [BioGRID, DIP, HINT, HPRD, IntAct, Lit-BM-17, SIGNOR; PMID 11452015, 9323142, 17450153, 24957337, 33961781, 35271311, 12505986, 10720461, 17341663, 26430212]
Binding partners, no direction known: Ap1g1 [HPRD, SPIKE; PMID 15143060]; Gga1 [HINT, HPRD, Lit-BM-17; PMID 12505986, 15143060]; Gga2 [HPRD, SPIKE; PMID 12505986]; Rab21 [DIP, HINT, Lit-BM-17; PMID 17450153, 33961781]; Rab4a [HPRD, SPIKE; PMID 11788822, 16189514]; Rnf11 [HPRD, SPIKE; PMID 15231748, 16189514]; Rps27a [HPRD, SPIKE; PMID 15143060]; Ubb [HPRD, IntAct; PMID 16499958]; Ubc [BioGRID, HINT; PMID 16407276, 21356307, 16499958, 17341663, 22428841, 28082312, 28190767, 29360040]; Ywhab [DOMINO, HINT, HPRD, IntAct, SPIKE; PMID 15324660, 17353931, 33961781]; Ywhag [DOMINO, HINT, IntAct, SPIKE; PMID 15324660, 17353931, 33961781]

Target: Rabgef1
Identifier: Q9JM13
Protein name: Rab5 GDP/GTP exchange factor